One subsystem of AGORA2 Klebsiella michiganensis 10 5242, a genome-scale metabolic model of Klebsiella michiganensis 10 5242, version 2.01: 35 reactions and 56 genes.
Reactions are grouped by the subsystem they have in other AGORA2 strains.

- H2O + Salicin 6-phosphate → 2-(Hydroxymethyl)phenol + D-Glucose 6-phosphate in the cytoplasm. 6-phospho-beta-glucosidase (EC 3.2.1.86), encoded by Klebsiella_michiganensis_10_5242__.RAST.CDS.369 or Klebsiella_michiganensis_10_5242__.RAST.CDS.4954 or Klebsiella_michiganensis_10_5242__.RAST.CDS.1973 or Klebsiella_michiganensis_10_5242__.RAST.CDS.2670 or Klebsiella_michiganensis_10_5242__.RAST.CDS.3531 or Klebsiella_michiganensis_10_5242__.RAST.CDS.707 or Klebsiella_michiganensis_10_5242__.RAST.CDS.2952.
- D-Glucose 6-phosphate ⇌ beta-D-glucose 6-phosphate in the cytoplasm. alpha-D-Glucose 6-phosphate ketol-isomerase (EC 5.3.1.9), encoded by Klebsiella_michiganensis_10_5242__.RAST.CDS.4732.
- beta-D-glucose 6-phosphate ⇌ D-Fructose 6-phosphate in the cytoplasm. beta-D-Glucose 6-phosphate ketol-isomerase (EC 5.3.1.9), encoded by Klebsiella_michiganensis_10_5242__.RAST.CDS.4732.
- ATP + D-Fructose 6-phosphate → ADP + D-Fructose 1,6-bisphosphate + H+ in the cytoplasm. Phosphofructokinase (EC 2.7.1.11), encoded by Klebsiella_michiganensis_10_5242__.RAST.CDS.2181 or Klebsiella_michiganensis_10_5242__.RAST.CDS.4543 or Klebsiella_michiganensis_10_5242__.RAST.CDS.4487.
- D-Fructose 1,6-bisphosphate ⇌ Dihydroxyacetone phosphate + Glyceraldehyde 3-phosphate in the cytoplasm. Fructose-Bisphosphate Aldolase (EC 4.1.2.13), encoded by Klebsiella_michiganensis_10_5242__.RAST.CDS.3555 or Klebsiella_michiganensis_10_5242__.RAST.CDS.2637.
- Dihydroxyacetone phosphate ⇌ Glyceraldehyde 3-phosphate in the cytoplasm. Triose-Phosphate Isomerase (EC 5.3.1.1), encoded by Klebsiella_michiganensis_10_5242__.RAST.CDS.4984 or Klebsiella_michiganensis_10_5242__.RAST.CDS.4273.
- Glyceraldehyde 3-phosphate + NAD+ + phosphate ⇌ 3-Phospho-D-glyceroyl phosphate + H+ + NADH in the cytoplasm. Glyceraldehyde-3-Phosphate Dehydrogenase (EC 1.2.1.12, 1.2.1.59), encoded by Klebsiella_michiganensis_10_5242__.RAST.CDS.1212 or Klebsiella_michiganensis_10_5242__.RAST.CDS.1447 or Klebsiella_michiganensis_10_5242__.RAST.CDS.1488.
- 3-Phospho-D-glyceroyl phosphate + H2O → 3-Phospho-D-glycerate + H+ + phosphate in the cytoplasm. Acylphosphatase (EC 3.6.1.7), encoded by Klebsiella_michiganensis_10_5242__.RAST.CDS.947.
- 3-Phospho-D-glycerate + ATP ⇌ 3-Phospho-D-glyceroyl phosphate + ADP in the cytoplasm. Phosphoglycerate Kinase (EC 2.7.2.3), encoded by Klebsiella_michiganensis_10_5242__.RAST.CDS.3556.
- D-Glycerate 2-phosphate ⇌ 3-Phospho-D-glycerate in the cytoplasm. Phosphoglycerate Mutase (EC 5.4.2.1, 5.4.2.11, 5.4.2.12), encoded by Klebsiella_michiganensis_10_5242__.RAST.CDS.623 or Klebsiella_michiganensis_10_5242__.RAST.CDS.1434 or Klebsiella_michiganensis_10_5242__.RAST.CDS.5013 or Klebsiella_michiganensis_10_5242__.RAST.CDS.5156 or Klebsiella_michiganensis_10_5242__.RAST.CDS.4229.
- D-Fructose 1,6-bisphosphate + H2O → D-Fructose 6-phosphate + phosphate in the cytoplasm. Fructose-Bisphosphatase (EC 3.1.3.11), encoded by Klebsiella_michiganensis_10_5242__.RAST.CDS.4269 or Klebsiella_michiganensis_10_5242__.RAST.CDS.4930.
- D-Glucose 6-phosphate ⇌ D-Fructose 6-phosphate in the cytoplasm. Glucose-6-Phosphate Isomerase (EC 5.3.1.9), encoded by Klebsiella_michiganensis_10_5242__.RAST.CDS.4732.
- D-Glucose 1-phosphate ⇌ D-Glucose 6-phosphate in the cytoplasm. Phosphoglucomutase (EC 5.4.2.2, 5.4.2.5, 5.4.2.8), encoded by Klebsiella_michiganensis_10_5242__.RAST.CDS.557.
- H2O + Salicin 6-phosphate → 2-(Hydroxymethyl)phenol + beta-D-glucose 6-phosphate in the cytoplasm. Salicin 6 phosphate glucohydrolase (EC 3.2.1.86), encoded by Klebsiella_michiganensis_10_5242__.RAST.CDS.3217 or Klebsiella_michiganensis_10_5242__.RAST.CDS.369 or Klebsiella_michiganensis_10_5242__.RAST.CDS.2670 or Klebsiella_michiganensis_10_5242__.RAST.CDS.1973 or Klebsiella_michiganensis_10_5242__.RAST.CDS.4954 or Klebsiella_michiganensis_10_5242__.RAST.CDS.3531 or Klebsiella_michiganensis_10_5242__.RAST.CDS.2952 or Klebsiella_michiganensis_10_5242__.RAST.CDS.707.
- Arbutin 6-phosphate + H2O → D-Glucose 6-phosphate + Hydroquinone in the cytoplasm. Arbutin 6-phosphate glucohydrolase (EC 3.2.1.86), encoded by Klebsiella_michiganensis_10_5242__.RAST.CDS.2670 or Klebsiella_michiganensis_10_5242__.RAST.CDS.1973 or Klebsiella_michiganensis_10_5242__.RAST.CDS.4954 or Klebsiella_michiganensis_10_5242__.RAST.CDS.369 or Klebsiella_michiganensis_10_5242__.RAST.CDS.2952 or Klebsiella_michiganensis_10_5242__.RAST.CDS.707 or Klebsiella_michiganensis_10_5242__.RAST.CDS.3531.
- Arbutin 6-phosphate + H2O → beta-D-glucose 6-phosphate + Hydroquinone in the cytoplasm. Arbutin 6-phosphate glucohydrolase (EC 3.2.1.86), encoded by Klebsiella_michiganensis_10_5242__.RAST.CDS.3217 or Klebsiella_michiganensis_10_5242__.RAST.CDS.369 or Klebsiella_michiganensis_10_5242__.RAST.CDS.2670 or Klebsiella_michiganensis_10_5242__.RAST.CDS.1973 or Klebsiella_michiganensis_10_5242__.RAST.CDS.4954 or Klebsiella_michiganensis_10_5242__.RAST.CDS.3531 or Klebsiella_michiganensis_10_5242__.RAST.CDS.2952 or Klebsiella_michiganensis_10_5242__.RAST.CDS.707.
- Ethanol + NAD+ ⇌ Acetaldehyde + H+ + NADH in the cytoplasm. alcohol dehydrogenase (ethanol) (EC 1.1.1.1, 1.1.1.71), encoded by Klebsiella_michiganensis_10_5242__.RAST.CDS.4123 or Klebsiella_michiganensis_10_5242__.RAST.CDS.2199 or Klebsiella_michiganensis_10_5242__.RAST.CDS.4374 or Klebsiella_michiganensis_10_5242__.RAST.CDS.4304 or Klebsiella_michiganensis_10_5242__.RAST.CDS.4991 or Klebsiella_michiganensis_10_5242__.RAST.CDS.1604 or Klebsiella_michiganensis_10_5242__.RAST.CDS.4934 or Klebsiella_michiganensis_10_5242__.RAST.CDS.5456.
- Acetaldehyde + H2O + NAD+ → Acetate + 2 H+ + NADH in the cytoplasm. Aldehyde Dehydrogenase (Acetaldehyde, NAD) (EC 1.2.1.3, 1.2.1.5), encoded by Klebsiella_michiganensis_10_5242__.RAST.CDS.3567 or Klebsiella_michiganensis_10_5242__.RAST.CDS.3156.
- Acetate + ATP + CoA → Acetyl-CoA + AMP + Diphosphate in the cytoplasm. Acetyl Coenzyme A Synthetase (EC 6.2.1.1), encoded by Klebsiella_michiganensis_10_5242__.RAST.CDS.4793.
- S-Acetyldihydrolipoamide + CoA ⇌ Acetyl-CoA + dihydrolipoamide in the cytoplasm. pyruvate dehydrogenase (dihydrolipoamide) reversible (EC 2.3.1.12), encoded by Klebsiella_michiganensis_10_5242__.RAST.CDS.5299.
- dihydrolipoamide + NAD+ → H+ + lipoamide + NADH in the cytoplasm. pyruvate dehydrogenase (dihydrolipoamide dehydrogenase) (EC 1.8.1.4), encoded by Klebsiella_michiganensis_10_5242__.RAST.CDS.5300 or Klebsiella_michiganensis_10_5242__.RAST.CDS.5300.
- Acetaldehyde + Thiamine diphosphate ⇌ Hydroxy ethyl Thiamin diphosphate in the cytoplasm. Thiamin diphosphate carboxylase, encoded by Klebsiella_michiganensis_10_5242__.RAST.CDS.2869.
- 6-Phospho-beta-D-glucosyl-(1,4)-D-glucose + H2O → D-Glucose 6-phosphate + D-glucose in the cytoplasm. 6-phospho-beta-glucosidase (EC 3.2.1.86), encoded by Klebsiella_michiganensis_10_5242__.RAST.CDS.369 or Klebsiella_michiganensis_10_5242__.RAST.CDS.2670 or Klebsiella_michiganensis_10_5242__.RAST.CDS.1973 or Klebsiella_michiganensis_10_5242__.RAST.CDS.4954 or Klebsiella_michiganensis_10_5242__.RAST.CDS.3531 or Klebsiella_michiganensis_10_5242__.RAST.CDS.2952 or Klebsiella_michiganensis_10_5242__.RAST.CDS.707.
- beta D-glucose ⇌ D-glucose in the cytoplasm. aldose 1-epimerase (glucose), reversible (EC 5.1.3.3), encoded by Klebsiella_michiganensis_10_5242__.RAST.CDS.624.
- ATP + D-glucose → ADP + D-Glucose 6-phosphate + H+ in the cytoplasm. Hexokinase (D-Glucose:ATP) (EC 2.7.1.1, 2.7.1.2), encoded by Klebsiella_michiganensis_10_5242__.RAST.CDS.4493 or Klebsiella_michiganensis_10_5242__.RAST.CDS.2867.
- D-Glycerate 2-phosphate ⇌ H2O + Phosphoenolpyruvate in the cytoplasm. Enolase (EC 4.2.1.11), encoded by Klebsiella_michiganensis_10_5242__.RAST.CDS.3310.
- ADP + H+ + Phosphoenolpyruvate → ATP + Pyruvate in the cytoplasm. Pyruvate Kinase (EC 2.7.1.40), encoded by Klebsiella_michiganensis_10_5242__.RAST.CDS.2140 or Klebsiella_michiganensis_10_5242__.RAST.CDS.2372.
- L-lactate + NAD+ ⇌ H+ + NADH + Pyruvate in the cytoplasm. L-Lactate Dehydrogenase (EC 1.1.1.27), encoded by Klebsiella_michiganensis_10_5242__.RAST.CDS.4222 or Klebsiella_michiganensis_10_5242__.RAST.CDS.1829.
- ATP + H2O + Pyruvate → AMP + 2 H+ + Phosphoenolpyruvate + phosphate in the cytoplasm. phosphoenolpyruvate synthase (EC 2.7.9.2), encoded by Klebsiella_michiganensis_10_5242__.RAST.CDS.2161.
- ATP + D-Fructose 1-phosphate → ADP + D-Fructose 1,6-bisphosphate + H+ in the cytoplasm. fructose-1-phosphate kinase (EC 2.7.1.56), encoded by unknown gene and Klebsiella_michiganensis_10_5242__.RAST.CDS.2703.
- D-Glucose 1-phosphate + H2O → D-glucose + phosphate in the cytoplasm. Glucose-1-phosphatase, irreversible, encoded by Klebsiella_michiganensis_10_5242__.RAST.CDS.1066.
- ATP + D-Glucose 1-phosphate + H+ → ADP alpha-D-glucoside(2-) + Diphosphate in the cytoplasm. glucose-1-phosphate adenylyltransferase (EC 2.7.7.27), encoded by unknown gene and (Klebsiella_michiganensis_10_5242__.RAST.CDS.4021 or Klebsiella_michiganensis_10_5242__.RAST.CDS.5546).
- ATP + beta D-glucose → ADP + beta-D-glucose 6-phosphate + H+ in the cytoplasm. ATPD-glucose 6-phosphotransferase (EC 2.7.1.1), encoded by Klebsiella_michiganensis_10_5242__.RAST.CDS.4493 or Klebsiella_michiganensis_10_5242__.RAST.CDS.2867.
- ATP + D-Tagatose 6-phosphate → ADP + H+ + D-Tagatose 1,6-biphosphate in the cytoplasm. Phosphofructokinase (EC 2.7.1.11), encoded by (Klebsiella_michiganensis_10_5242__.RAST.CDS.2703 and unknown gene) or Klebsiella_michiganensis_10_5242__.RAST.CDS.4487 or Klebsiella_michiganensis_10_5242__.RAST.CDS.4543.
- D-Glyceraldehyde + H2O + NAD+ ⇌ D-glycerate + 2 H+ + NADH in the cytoplasm. D-Glyceraldehyde:NAD+ Oxidoreductase Ec:1.2.1.3, encoded by Klebsiella_michiganensis_10_5242__.RAST.CDS.3567 or Klebsiella_michiganensis_10_5242__.RAST.CDS.3156.

Subsystem: Glycolysis/gluconeogenesis